# Prupe.2G146600 targets

Organism: Prunus persica
Source: PlantRegMap
Method: promoter motif matches that lie in conserved elements or pass the FunTFBS conservation filter

Targets with a functional binding site (FunTFBS) (10):
Prupe.1G041800, Prupe.1G061100, Prupe.1G125200, Prupe.1G371500, Prupe.2G056300, Prupe.3G123600, Prupe.4G094200, Prupe.5G006200, Prupe.6G011100, Prupe.8G237200

Targets with a motif in a conserved element (108):
Prupe.7G157600, Prupe.1G129200, Prupe.6G001300, Prupe.3G274700, Prupe.8G119100, Prupe.3G017700, Prupe.2G218400, Prupe.6G101800, Prupe.8G193900, Prupe.4G199800, Prupe.4G116100, Prupe.6G205800, Prupe.3G011800, Prupe.2G283300, Prupe.5G090800, Prupe.4G177400, Prupe.5G103700, Prupe.4G171400, Prupe.8G110400, Prupe.8G191500, Prupe.4G053800, Prupe.1G423900, Prupe.7G247900, Prupe.1G105600, Prupe.3G030600,
Prupe.2G222100, Prupe.6G302300, Prupe.3G215800, Prupe.8G146900, Prupe.6G321800, Prupe.6G023500, Prupe.7G129600, Prupe.8G002500, Prupe.4G160100, Prupe.7G237500, Prupe.1G082800, Prupe.3G185600, Prupe.1G379600, Prupe.1G210100, Prupe.3G114400, Prupe.2G254100, Prupe.8G066900, Prupe.3G076100, Prupe.5G211800, Prupe.8G178300, Prupe.3G236200, Prupe.6G061700, Prupe.5G030100, Prupe.8G016400, Prupe.4G051600,
Prupe.7G084300, Prupe.8G232000, Prupe.1G569900, Prupe.6G293400, Prupe.6G127800, Prupe.6G039700, Prupe.7G145400, Prupe.8G043500, Prupe.4G110300, Prupe.1G242700, Prupe.1G135400, Prupe.3G041900, Prupe.7G173100, Prupe.4G191000, Prupe.1G151100, Prupe.8G231300, Prupe.3G274600, Prupe.7G247300, Prupe.1G311200, Prupe.6G107900, Prupe.8G239800, Prupe.6G253800, Prupe.4G068200, Prupe.1G383400, Prupe.6G350300,
Prupe.4G007600, Prupe.7G003400, Prupe.6G127900, Prupe.5G210500, Prupe.3G051700, Prupe.2G222200, Prupe.3G010700, Prupe.4G177100, Prupe.6G346200, Prupe.6G000100, Prupe.6G209400, Prupe.4G164800, Prupe.7G145200, Prupe.7G252100, Prupe.2G098000, Prupe.4G047100, Prupe.1G191900, Prupe.5G090300, Prupe.1G383300, Prupe.8G233400, Prupe.5G216200, Prupe.5G162600, Prupe.7G206400, Prupe.1G063400, Prupe.4G101500,
Prupe.2G291100, Prupe.3G215000, Prupe.8G199000, Prupe.7G259800, Prupe.4G190700, Prupe.5G090400, Prupe.6G338600, Prupe.2G238000
